Organism: Westerdykella ornata. Proteins placed by automatic annotation (unreviewed entries).

Member: tRNA (guanine(46)-N(7))-methyltransferase (EC 2.1.1.33). Genes: TRM8 (EI97DRAFT_467423, A0A6A6JJN2)
  guanosine(46) in tRNA + S-adenosyl-L-methionine = N(7)-methylguanosine(46) in tRNA + S-adenosyl-L-homocysteine [RHEA:42708]
Other members. Genes: EI97DRAFT_486252 (A0A6A6JQN2)

Pathway: N(7)-methylguanine-tRNA biosynthesis (trna modification) in Westerdykella ornata.
